Protoheme biosynthesis in Agrobacterium albertimagni AOL15

Class: Porphyrin-containing compound metabolism. Proteins placed by automatic annotation (unreviewed entries).

Sub-pathway: protoheme from protoporphyrin-IX
Step 1 of 1: protoporphyrin ferrochelatase (EC 4.98.1.1); coproporphyrin ferrochelatase (EC 4.99.1.9). Genes: hemH (QWE_14502, K2Q158)
  heme b + 2 H(+) = protoporphyrin IX + Fe(2+) [RHEA:22584]
  Fe-coproporphyrin III + 2 H(+) = coproporphyrin III + Fe(2+) [RHEA:49572]
